# DNA damage response > DNA-protein crosslink (DPC) repair > tyrosyl-DNA phosphodiesterase (TDP1)

Organism: Quercus lobata
Source: MapMan bin assignment (PLAZA 5.0)

Genes assigned to this bin (2):
- QL05p075148
- QL93p0073_0722

Identifier: 14.10.1
Parent bin: DNA damage response > DNA-protein crosslink (DPC) repair
